Pathway: RNA degradation - Saliniradius amylolyticus
KEGG pathway salh03018
Organism: Saliniradius amylolyticus (Prokaryotes > Bacteria > other Gammaproteobacteria > Saliniradius)
Projected from a reference pathway through KEGG orthologs, so not all of it need apply to this organism.
Class: Genetic Information Processing > Folding, sorting and degradation

[Genes]
* nudH (HMF8227_00545): RNA pyrophosphohydrolase [K08311; EC 3.6.1.-]
* HMF8227_01559: Ribonuclease E [K08300; EC 3.1.26.12]
* HMF8227_02813: RNA helicase [K03732; EC 5.6.2.7]
* HMF8227_02072: Phosphopyruvate hydratase [K01689; EC 4.2.1.11]
* HMF8227_01036: Polyribonucleotide nucleotidyltransferase [K00962; EC 2.7.7.8]
* HMF8227_02552: RNA helicase [K11927; EC 5.6.2.7]
* vacB (HMF8227_00391): Ribonuclease [K12573; EC 3.1.13.1]
* deaD (HMF8227_00560): RNA helicase [K05592; EC 5.6.2.7]
* recQ (HMF8227_02914): DNA helicase [K03654; EC 5.6.2.4]
* HMF8227_02815: Transcription termination factor Rho [K03628]
* pfkA (HMF8227_01587): 6-phosphofructokinase [K00850; EC 2.7.1.11]
* HMF8227_01807: Chaperone protein DnaK [K04043]
* HMF8227_00183: 60 kDa chaperonin [K04077; EC 5.6.1.7]
* HMF8227_02826: RNA-binding protein Hfq [K03666]
* HMF8227_00773: Polyphosphate kinase [K00937; EC 2.7.4.1]
* HMF8227_00876: Polyphosphate kinase [K22468; EC 2.7.4.34]
* pcnB (HMF8227_00360): Polynucleotide adenylyltransferase [K00970; EC 2.7.7.19]
